One subsystem of AGORA2 Variovorax paradoxus 110B, a genome-scale metabolic model of Variovorax paradoxus 110B, version 2.01: 7 reactions and 6 genes.

1. 2,5-dioxopentanoate:NADP+ 5-oxidoreductase, EC 1.2.1.3, 1.2.1.26
   2,5-Dioxopentanoate + H2O + NADP+ <-> 2-Oxoglutarate + 2 H+ + NADPH  (cytosol)
   Genes: G369_RS0120140 or G369_RS0116315 or G369_RS0113540

2. arabinose-5-phosphate isomerase, EC 5.3.1.13
   D-ribulose 5-phosphate(2-) <-> D-Arabinose 5-phosphate  (cytosol)
   Genes: G369_RS0109060

3. D-arabitol dehydrogenase, EC 1.1.1.11
   D-Arabitol + NAD+ <-> H+ + NADH + D-xylulose  (cytosol)
   Genes: G369_RS0113130

4. xylose isomerase, EC 5.3.1.5
   aldehydo-D-xylose <-> D-xylulose  (cytosol)

5. L-arabinose isomerase, EC 5.3.1.4
   L-arabinose <-> L-Ribulose  (cytosol)

6. 2-dehydro-3-deoxygluconokinase, EC 2.7.1.178, 2.7.1.45
   2-Dehydro-3-deoxy-D-gluconate + ATP -> 2-Dehydro-3-deoxy-D-gluconate 6-phosphate + ADP + H+  (cytosol)
   Genes: G369_RS0121020

7. L-ribulose-phosphate 4-epimerase, EC 5.1.3.4
   L-Ribulose 5-phosphate <-> D-xylulose 5-phosphate(2-)  (cytosol)

Genes: G369_RS0120140, G369_RS0116315, G369_RS0113540, G369_RS0109060, G369_RS0113130, G369_RS0121020

Subsystem: Pentose and glucuronate interconversions